Organism: Arabidopsis thaliana
Source: MapMan bin assignment (MapMan store resource 532)

Genes assigned to this bin (1):
- ENO1 (enolase 1)

MapMan bin: Carbohydrate metabolism > plastidial glycolysis > enolase
Identifier: 3.12.7
Parent bin: Carbohydrate metabolism > plastidial glycolysis
